Organism: Arabidopsis thaliana
Source: MapMan bin assignment (Mercator4 X4, Ensembl Plants 39)

Genes assigned to this bin (18):
- ADAP (ARIA-interacting double AP2 domain protein)
- AIL5 (AINTEGUMENTA-like 5)
- AIL6 (AINTEGUMENTA-like 6)
- AIL7 (AINTEGUMENTA-like 7)
- ANT (Integrase-type DNA-binding superfamily protein)
- AP2 (Integrase-type DNA-binding superfamily protein)
- AT1G72570 (Integrase-type DNA-binding superfamily protein)
- AT2G41710 (Integrase-type DNA-binding superfamily protein)
- BBM (Integrase-type DNA-binding superfamily protein)
- PLT1 (Integrase-type DNA-binding superfamily protein)
- PLT2 (Integrase-type DNA-binding superfamily protein)
- RAP2.7 (uncharacterized protein)
- SMZ (Integrase-type DNA-binding superfamily protein)
- SNZ (Integrase-type DNA-binding superfamily protein)
- TOE2 (target of early activation tagged (EAT) 2)
- TOE3 (target of early activation tagged (EAT) 3)
- WRI1 (Integrase-type DNA-binding superfamily protein)
- WRI4 (Integrase-type DNA-binding superfamily protein)

MapMan bin: RNA biosynthesis > transcriptional activation > AP2/ERF superfamily > AP2-type transcription factor
Identifier: 15.7.7.3
Parent bin: RNA biosynthesis > transcriptional activation > AP2/ERF superfamily
